# Lipoic acid metabolism - Burkholderia thailandensis E254
KEGG pathway bthe00785
Organism: Burkholderia thailandensis E254 (Prokaryotes > Bacteria > Betaproteobacteria > Burkholderia)
The steps and any description are KEGG's general ones. This genome's genes are matched to them by orthology.
Class: Metabolism > Metabolism of cofactors and vitamins

Pyruvate oxidation, pyruvate => acetyl-CoA (module M00307, complete in this genome):
(1) Pyruvate + Thiamin diphosphate => 2-(alpha-Hydroxyethyl)thiamine diphosphate. Pyruvate + Thiamin diphosphate <=> 2-(alpha-Hydroxyethyl)thiamine diphosphate + CO2 (R00014, EC 1.2.4.1). Catalysed by pyruvate dehydrogenase E1 component subunit alpha: pdhA (BTN_3385); pyruvate dehydrogenase E1 component subunit beta: pDH2 (BTN_3386); pyruvate dehydrogenase E1 component: aceE (BTN_3200), aceE (BTN_5448).
(2) 2-(alpha-Hydroxyethyl)thiamine diphosphate + Enzyme N6-(lipoyl)lysine <=> [Dihydrolipoyllysine-residue acetyltransferase] S-acetyldihydrolipoyllysine + Thiamin diphosphate (R03270, EC 1.2.4.1). Catalysed by pyruvate dehydrogenase E1 component subunit alpha: pdhA; pyruvate dehydrogenase E1 component subunit beta: pDH2; pyruvate dehydrogenase E1 component: aceE.
(3) [Dihydrolipoyllysine-residue acetyltransferase] S-acetyldihydrolipoyllysine => Acetyl-CoA + Enzyme N6-(dihydrolipoyl)lysine. Acetyl-CoA + Enzyme N6-(dihydrolipoyl)lysine <=> CoA + [Dihydrolipoyllysine-residue acetyltransferase] S-acetyldihydrolipoyllysine (R02569, EC 2.3.1.12). Catalysed by pyruvate dehydrogenase E2 component (dihydrolipoyllysine-residue acetyltransferase): aceF (BTN_3199), BTN_3387.
Alternative to steps 1-3: Pyruvate => Acetyl-CoA. Pyruvate + CoA + NAD+ <=> Acetyl-CoA + CO2 + NADH + H+ (R00209, EC 1.2.1.104). Catalysed by pyruvate dehydrogenase E1 component subunit alpha: pdhA; pyruvate dehydrogenase E1 component subunit beta: pDH2; pyruvate dehydrogenase E1 component: aceE; dihydrolipoyl dehydrogenase: lpdA (BTN_2539), lpdA (BTN_3198), lpdA (BTN_4711); pyruvate dehydrogenase E2 component (dihydrolipoyllysine-residue acetyltransferase): aceF, BTN_3387.
(4) Enzyme N6-(dihydrolipoyl)lysine <=> Enzyme N6-(lipoyl)lysine. Enzyme N6-(dihydrolipoyl)lysine + NAD+ <=> Enzyme N6-(lipoyl)lysine + NADH + H+ (R07618, EC 1.8.1.4). Catalysed by dihydrolipoyl dehydrogenase: lpdA.

Lipoic acid biosynthesis, plants and bacteria, octanoyl-ACP => dihydrolipoyl-E2/H (module M00881, complete in this genome):
(1) Octanoyl-[acp] => [Lipoyl-carrier protein E2]-N6-octanoyl-L-lysine. Octanoyl-[acp] + Lipoyl-carrier protein E2 <=> [Lipoyl-carrier protein E2]-N6-octanoyl-L-lysine + Acyl-carrier protein (R12427, EC 2.3.1.181). Catalysed by lipoyl(octanoyl) transferase: lipB (BTN_1398).
(2) [Lipoyl-carrier protein E2]-N6-octanoyl-L-lysine => Enzyme N6-(dihydrolipoyl)lysine. [Lipoyl-carrier protein E2]-N6-octanoyl-L-lysine + [Fe-S] cluster scaffold protein carrying a [4Fe-4S]2+ cluster + 2 S-Adenosyl-L-methionine + 2 Reduced [2Fe-2S] ferredoxin + 8 H+ <=> Enzyme N6-(dihydrolipoyl)lysine + [Fe-S] cluster scaffold protein + 2 Hydrogen sulfide + 4 Fe2+ + 2 L-Methionine + 2 5'-Deoxyadenosine + 2 Oxidized [2Fe-2S] ferredoxin (R12423, EC 2.8.1.8). Catalysed by lipoyl synthase: lipA (BTN_1399).
(3) From the substrate of step 1: Octanoyl-[acp] => [Glycine cleavage system H]-N6-octanoyl-L-lysine. Octanoyl-[acp] + Glycine cleavage system H <=> [Glycine cleavage system H]-N6-octanoyl-L-lysine + Acyl-carrier protein (R12428, EC 2.3.1.181). Catalysed by lipoyl(octanoyl) transferase: lipB.
(4) [Glycine cleavage system H]-N6-octanoyl-L-lysine => Dihydrolipoylprotein. [Glycine cleavage system H]-N6-octanoyl-L-lysine + [Fe-S] cluster scaffold protein carrying a [4Fe-4S]2+ cluster + 2 S-Adenosyl-L-methionine + 2 Reduced [2Fe-2S] ferredoxin + 8 H+ <=> Dihydrolipoylprotein + [Fe-S] cluster scaffold protein + 2 Hydrogen sulfide + 4 Fe2+ + 2 L-Methionine + 2 5'-Deoxyadenosine + 2 Oxidized [2Fe-2S] ferredoxin (R12424, EC 2.8.1.8). Catalysed by lipoyl synthase: lipA.

Glycine cleavage system (module M00621, complete in this genome):
(1) Glycine + Lipoylprotein <=> [Protein]-S8-aminomethyldihydrolipoyllysine + CO2 (R03425, EC 1.4.4.2). Catalysed by glycine cleavage system P protein (glycine dehydrogenase): gcvP (BTN_938).
(2) [Protein]-S8-aminomethyldihydrolipoyllysine + Tetrahydrofolate <=> Dihydrolipoylprotein + 5,10-Methylenetetrahydrofolate + Ammonia (R04125, EC 2.1.2.10). Catalysed by glycine cleavage system T protein (aminomethyltransferase): gcvT (BTN_940).
(3) Dihydrolipoylprotein <=> Lipoylprotein. Dihydrolipoylprotein + NAD+ <=> Lipoylprotein + NADH + H+ (R03815, EC 1.8.1.4). Catalysed by dihydrolipoyl dehydrogenase: lpdA.
(4) From the substrate of step 2: Glycine + Tetrahydrofolate => Ammonia + 5,10-Methylenetetrahydrofolate. Glycine + Tetrahydrofolate + NAD+ <=> 5,10-Methylenetetrahydrofolate + Ammonia + CO2 + NADH + H+ (R01221, EC 1.4.1.27). Catalysed by glycine cleavage system P protein (glycine dehydrogenase): gcvP; dihydrolipoyl dehydrogenase: lpdA; glycine cleavage system T protein (aminomethyltransferase): gcvT; glycine cleavage system H protein: gcvH (BTN_939).

Further reactions:
Links Enzyme N6-(dihydrolipoyl)lysine + 2-Methylpropanoyl-CoA and [Dihydrolipoyllysine-residue (2-methylpropanoyl)transferase] S-(2-methylpropanoyl)dihydrolipoyllysine. 2-Methylpropanoyl-CoA + Enzyme N6-(dihydrolipoyl)lysine <=> CoA + [Dihydrolipoyllysine-residue (2-methylpropanoyl)transferase] S-(2-methylpropanoyl)dihydrolipoyllysine (R02662, EC 2.3.1.168). Catalysed by 2-oxoisovalerate dehydrogenase E2 component (dihydrolipoyl transacylase): bkdB (BTN_4712), BTN_5030.
Links Enzyme N6-(dihydrolipoyl)lysine + (S)-2-Methylbutanoyl-CoA and [Dihydrolipoyllysine-residue (2-methylpropanoyl)transferase] S-(2-methylbutanoyl)dihydrolipoyllysine. (S)-2-Methylbutanoyl-CoA + Enzyme N6-(dihydrolipoyl)lysine <=> CoA + [Dihydrolipoyllysine-residue (2-methylpropanoyl)transferase] S-(2-methylbutanoyl)dihydrolipoyllysine (R03174, EC 2.3.1.168). Catalysed by 2-oxoisovalerate dehydrogenase E2 component (dihydrolipoyl transacylase): bkdB, BTN_5030.
Links Enzyme N6-(dihydrolipoyl)lysine + 3-Methylbutanoyl-CoA and [Dihydrolipoyllysine-residue (2-methylpropanoyl)transferase] S-(3-methylbutanoyl)dihydrolipoyllysine. 3-Methylbutanoyl-CoA + Enzyme N6-(dihydrolipoyl)lysine <=> CoA + [Dihydrolipoyllysine-residue (2-methylpropanoyl)transferase] S-(3-methylbutanoyl)dihydrolipoyllysine (R04097, EC 2.3.1.168). Catalysed by 2-oxoisovalerate dehydrogenase E2 component (dihydrolipoyl transacylase): bkdB, BTN_5030.
2-Oxoglutarate + Thiamin diphosphate => 3-Carboxy-1-hydroxypropyl-ThPP. 2-Oxoglutarate + Thiamin diphosphate <=> 3-Carboxy-1-hydroxypropyl-ThPP + CO2 (R00621, EC 1.2.4.2). Catalysed by 2-oxoglutarate dehydrogenase E1 component: sucA (BTN_2537).
3-Carboxy-1-hydroxypropyl-ThPP + Enzyme N6-(lipoyl)lysine <=> [Dihydrolipoyllysine-residue succinyltransferase] S-succinyldihydrolipoyllysine + Thiamin diphosphate (R03316, EC 1.2.4.2). Catalysed by 2-oxoglutarate dehydrogenase E1 component: sucA.
Links Thiamin diphosphate + 3-Methyl-2-oxobutanoic acid and 2-Methyl-1-hydroxypropyl-ThPP. 3-Methyl-2-oxobutanoic acid + Thiamin diphosphate <=> 2-Methyl-1-hydroxypropyl-ThPP + CO2 (R07599, EC 1.2.4.4). Catalysed by 2-oxoisovalerate dehydrogenase E1 component subunit alpha: bkdA1 (BTN_4714), pdhA (BTN_5027); 2-oxoisovalerate dehydrogenase E1 component subunit beta: bkdA2 (BTN_4713), BTN_5028.
Links 2-Methyl-1-hydroxypropyl-ThPP + Enzyme N6-(lipoyl)lysine and Thiamin diphosphate + [Dihydrolipoyllysine-residue (2-methylpropanoyl)transferase] S-(2-methylpropanoyl)dihydrolipoyllysine. 2-Methyl-1-hydroxypropyl-ThPP + Enzyme N6-(lipoyl)lysine <=> [Dihydrolipoyllysine-residue (2-methylpropanoyl)transferase] S-(2-methylpropanoyl)dihydrolipoyllysine + Thiamin diphosphate (R07600, EC 1.2.4.4). Catalysed by 2-oxoisovalerate dehydrogenase E1 component subunit alpha: bkdA1, pdhA; 2-oxoisovalerate dehydrogenase E1 component subunit beta: bkdA2, BTN_5028.
Links Thiamin diphosphate + 4-Methyl-2-oxopentanoate and 3-Methyl-1-hydroxybutyl-ThPP. 4-Methyl-2-oxopentanoate + Thiamin diphosphate <=> 3-Methyl-1-hydroxybutyl-ThPP + CO2 (R07601, EC 1.2.4.4). Catalysed by 2-oxoisovalerate dehydrogenase E1 component subunit alpha: bkdA1, pdhA; 2-oxoisovalerate dehydrogenase E1 component subunit beta: bkdA2, BTN_5028.
Links 3-Methyl-1-hydroxybutyl-ThPP + Enzyme N6-(lipoyl)lysine and Thiamin diphosphate + [Dihydrolipoyllysine-residue (2-methylpropanoyl)transferase] S-(3-methylbutanoyl)dihydrolipoyllysine. 3-Methyl-1-hydroxybutyl-ThPP + Enzyme N6-(lipoyl)lysine <=> [Dihydrolipoyllysine-residue (2-methylpropanoyl)transferase] S-(3-methylbutanoyl)dihydrolipoyllysine + Thiamin diphosphate (R07602, EC 1.2.4.4). Catalysed by 2-oxoisovalerate dehydrogenase E1 component subunit alpha: bkdA1, pdhA; 2-oxoisovalerate dehydrogenase E1 component subunit beta: bkdA2, BTN_5028.
Links Thiamin diphosphate + (S)-3-Methyl-2-oxopentanoic acid and 2-Methyl-1-hydroxybutyl-ThPP. (S)-3-Methyl-2-oxopentanoic acid + Thiamin diphosphate <=> 2-Methyl-1-hydroxybutyl-ThPP + CO2 (R07603, EC 1.2.4.4). Catalysed by 2-oxoisovalerate dehydrogenase E1 component subunit alpha: bkdA1, pdhA; 2-oxoisovalerate dehydrogenase E1 component subunit beta: bkdA2, BTN_5028.
Links 2-Methyl-1-hydroxybutyl-ThPP + Enzyme N6-(lipoyl)lysine and Thiamin diphosphate + [Dihydrolipoyllysine-residue (2-methylpropanoyl)transferase] S-(2-methylbutanoyl)dihydrolipoyllysine. 2-Methyl-1-hydroxybutyl-ThPP + Enzyme N6-(lipoyl)lysine <=> [Dihydrolipoyllysine-residue (2-methylpropanoyl)transferase] S-(2-methylbutanoyl)dihydrolipoyllysine + Thiamin diphosphate (R07604, EC 1.2.4.4). Catalysed by 2-oxoisovalerate dehydrogenase E1 component subunit alpha: bkdA1, pdhA; 2-oxoisovalerate dehydrogenase E1 component subunit beta: bkdA2, BTN_5028.
[Dihydrolipoyllysine-residue succinyltransferase] S-glutaryldihydrolipoyllysine => Enzyme N6-(dihydrolipoyl)lysine + Glutaryl-CoA. Glutaryl-CoA + Enzyme N6-(dihydrolipoyl)lysine <=> CoA + [Dihydrolipoyllysine-residue succinyltransferase] S-glutaryldihydrolipoyllysine (R02571, EC 2.3.1.61). Catalysed by 2-oxoglutarate dehydrogenase E2 component (dihydrolipoamide succinyltransferase): sucB (BTN_2538).
[Dihydrolipoyllysine-residue succinyltransferase] S-succinyldihydrolipoyllysine => Succinyl-CoA + Enzyme N6-(dihydrolipoyl)lysine. Succinyl-CoA + Enzyme N6-(dihydrolipoyl)lysine <=> CoA + [Dihydrolipoyllysine-residue succinyltransferase] S-succinyldihydrolipoyllysine (R02570, EC 2.3.1.61). Catalysed by 2-oxoglutarate dehydrogenase E2 component (dihydrolipoamide succinyltransferase): sucB.

Compounds on the reference map, across all species:
CO2; Ammonia; Pyruvate; Acetyl-CoA; 2-Oxoglutarate; Glycine; Thiamin diphosphate; Succinyl-CoA; Tetrahydrofolate; 3-Methyl-2-oxobutanoic acid; 5,10-Methylenetetrahydrofolate; 4-Methyl-2-oxopentanoate; 2-Oxoadipate; Glutaryl-CoA; 2-Methylpropanoyl-CoA; (S)-3-Methyl-2-oxopentanoic acid; [Protein]-S8-aminomethyldihydrolipoyllysine; Octanoyl-CoA; Lipoylprotein; Dihydrolipoate; 3-Methylbutanoyl-CoA; Dihydrolipoylprotein; 2-(alpha-Hydroxyethyl)thiamine diphosphate; 3-Carboxy-1-hydroxypropyl-ThPP; Octanoyl-[acp]; [Dihydrolipoyllysine-residue succinyltransferase] S-glutaryldihydrolipoyllysine; Octanoic acid; Enzyme N6-(lipoyl)lysine; Enzyme N6-(dihydrolipoyl)lysine; 3-Methyl-1-hydroxybutyl-ThPP; [Dihydrolipoyllysine-residue (2-methylpropanoyl)transferase] S-(3-methylbutanoyl)dihydrolipoyllysine; 2-Methyl-1-hydroxypropyl-ThPP; [Dihydrolipoyllysine-residue (2-methylpropanoyl)transferase] S-(2-methylpropanoyl)dihydrolipoyllysine; 2-Methyl-1-hydroxybutyl-ThPP; [Dihydrolipoyllysine-residue (2-methylpropanoyl)transferase] S-(2-methylbutanoyl)dihydrolipoyllysine; (S)-2-Methylbutanoyl-CoA; Lipoyl-AMP; (R)-Lipoate; [Dihydrolipoyllysine-residue succinyltransferase] S-succinyldihydrolipoyllysine; [Dihydrolipoyllysine-residue acetyltransferase] S-acetyldihydrolipoyllysine; [Glycine cleavage system H]-N6-octanoyl-L-lysine; [Lipoyl-carrier protein E2]-N6-octanoyl-L-lysine; Dihydrolipoyl-AMP; 4-Carboxy-1-hydroxybutyryl-ThPP

Modules complete in this genome:
Glycine cleavage system (M00621)
Pyruvate oxidation, pyruvate => acetyl-CoA (M00307)
Lipoic acid biosynthesis, plants and bacteria, octanoyl-ACP => dihydrolipoyl-E2/H (M00881)

Related pathways:
Citrate cycle (TCA cycle); Fatty acid biosynthesis; Glycine, serine and threonine metabolism; Valine, leucine and isoleucine degradation; Lysine degradation; Pyruvate metabolism
